MapMan bin: Protein homeostasis > autophagy > initiation complex > multifunctional scaffold component ATG11
Species: Brassica napus
Database: MapMan bin assignment (PLAZA 5.0)
Identifier: 19.3.1.3
Parent bin: Protein homeostasis > autophagy > initiation complex

Genes assigned to this bin (6):
A01p07380, A03p60310, A08p19080, C01p08140, C03p88520, C07p58220
